Pyrimidine salvage in Alkalibacter rhizosphaerae ES005

Genome GCF_017352215.1 (Clostridia); 6 of 11 orthologous groups present.

- Cdd, Cytidine deaminase (COG0295; EC 3.5.4.5): J0B03_RS11495 (WP_207299738.1, 141 aa)
- Upp, Uracil phosphoribosyltransferase (COG0035; EC 2.4.2.9): J0B03_RS04435 (WP_207300651.1, 209 aa)
- PyrR, Uracil phosphoribosyltransferase (COG2065; EC 2.4.2.9): J0B03_RS09135 (WP_207299307.1, 180 aa)
- Udk, Uridine kinase (COG0572; EC 2.7.1.48): J0B03_RS09920 (WP_207299448.1, 459 aa)
- DeoA, Thymidine phosphorylase (COG0213; EC 2.4.2.4): J0B03_RS11420 (WP_309485125.1, 444 aa)
- NrdA, Ribonucleotide reductase alpha subunit (COG0209; EC 1.17.4.1): J0B03_RS10975 (WP_207299640.1, 985 aa)
Not found in this genome: SsnA (COG0402), NrdB (COG0208), Tdk (COG1435), Udp (COG2820), URH1 (COG1957)
